Organism: Chara braunii
Source: MapMan bin assignment (PLAZA 5.0)

Protein factor (1):
CBR_g51476

Protein factor (1):
CBR_g38440

Protein factor (1):
CBR_g41418

Protein factor (1):
CBR_g53671

MapMan bin: RNA processing > pre-mRNA splicing > U2-type-intron-specific major spliceosome > U4/U6 U5 small nuclear ribonucleoprotein particle (snRNP)
Identifier: 16.2.1.5
Parent bin: RNA processing > pre-mRNA splicing > U2-type-intron-specific major spliceosome
Child terms with annotated genes: RNA processing > pre-mRNA splicing > U2-type-intron-specific major spliceosome > U4/U6 U5 small nuclear ribonucleoprotein particle (snRNP) > protein factor (snRNP27) (1); RNA processing > pre-mRNA splicing > U2-type-intron-specific major spliceosome > U4/U6 U5 small nuclear ribonucleoprotein particle (snRNP) > protein factor (SNU23) (1); RNA processing > pre-mRNA splicing > U2-type-intron-specific major spliceosome > U4/U6 U5 small nuclear ribonucleoprotein particle (snRNP) > protein factor (PRPF3) (1); RNA processing > pre-mRNA splicing > U2-type-intron-specific major spliceosome > U4/U6 U5 small nuclear ribonucleoprotein particle (snRNP) > protein factor (USP39) (1)
